Protein biosynthesis > mRNA quality control > Exon Junction complex (EJC) > peripheral components
Fragaria vesca, MapMan bin assignment (PLAZA 5.0)

Identifier: 17.3.1.2
Parent bin: Protein biosynthesis > mRNA quality control > Exon Junction complex (EJC)
Child terms with annotated genes: Protein biosynthesis > mRNA quality control > Exon Junction complex (EJC) > peripheral components > component RNPS1 (1); Protein biosynthesis > mRNA quality control > Exon Junction complex (EJC) > peripheral components > component SRm160 (1); Protein biosynthesis > mRNA quality control > Exon Junction complex (EJC) > peripheral components > component PYM (1); Protein biosynthesis > mRNA quality control > Exon Junction complex (EJC) > peripheral components > component ACINUS (1); Protein biosynthesis > mRNA quality control > Exon Junction complex (EJC) > peripheral components > component PININ (1)

Protein biosynthesis > mRNA quality control > Exon Junction complex (EJC) > peripheral components > component RNPS1 (1):
FvH4_3g15770

Protein biosynthesis > mRNA quality control > Exon Junction complex (EJC) > peripheral components > component SRm160 (1):
FvH4_3g36942

Protein biosynthesis > mRNA quality control > Exon Junction complex (EJC) > peripheral components > component PYM (1):
FvH4_5g30080

Protein biosynthesis > mRNA quality control > Exon Junction complex (EJC) > peripheral components > component ACINUS (1):
FvH4_1g21740

Protein biosynthesis > mRNA quality control > Exon Junction complex (EJC) > peripheral components > component PININ (1):
FvH4_5g29810
